Lipoprotein biosynthesis (diacylglyceryl transfer) in Usitatibacter palustris

Class: Protein modification. Proteins placed by automatic annotation (unreviewed entries).

Member: phosphatidylglycerol--prolipoprotein diacylglyceryl transferase (EC 2.5.1.145). Genes: lgt (DSM104440_00227, A0A6M4H4K9)
  L-cysteinyl-[prolipoprotein] + a 1,2-diacyl-sn-glycero-3-phospho-(1'-sn-glycerol) = an S-1,2-diacyl-sn-glyceryl-L-cysteinyl-[prolipoprotein] + sn-glycerol 1-phosphate + H(+) [RHEA:56712]
